AMP biosynthesis via de novo pathway in Methylobacterium pseudosasicola

Class: Purine metabolism. Proteins placed by automatic annotation (unreviewed entries).

Sub-pathway: AMP from IMP
Step 1 of 2: adenylosuccinate synthase (EC 6.3.4.4). Genes: purA (SAMN05192568_101826, A0A1I4MT46)
  IMP + L-aspartate + GTP = N(6)-(1,2-dicarboxyethyl)-AMP + GDP + phosphate + 2 H(+) [RHEA:15753]
Step 2 of 2: adenylosuccinate lyase (EC 4.3.2.2). Genes: SAMN05192568_101830 (A0A1I4MTJ1)
  N(6)-(1,2-dicarboxyethyl)-AMP = fumarate + AMP [RHEA:16853]
  (2S)-2-[5-amino-1-(5-phospho-beta-D-ribosyl)imidazole-4-carboxamido]succinate = 5-amino-1-(5-phospho-beta-D-ribosyl)imidazole-4-carboxamide + fumarate [RHEA:23920]
